Glutathione biosynthesis in Novosphingobium kunmingense

Class: Sulfur metabolism. Proteins placed by automatic annotation (unreviewed entries).

Sub-pathway: glutathione from L-cysteine and L-glutamate
Step 2 of 2: glutathione synthase (EC 6.3.2.3). Genes: gshB (B0I00_0642, A0A2N0I2P0)
  gamma-L-glutamyl-L-cysteine + glycine + ATP = glutathione + ADP + phosphate + H(+) [RHEA:13557]
